# Pyruvate metabolism - Mycobacteroides salmoniphilum
KEGG pathway msal00620
Organism: Mycobacteroides salmoniphilum (Prokaryotes > Bacteria > Actinomycetota > Mycobacteroides)
Derived from the reference map by orthology, which does not show that the pathway is active here.
Class: Metabolism > Carbohydrate metabolism

[Pyruvate oxidation, pyruvate => acetyl-CoA (module M00307, complete in this genome)]
1) Pyruvate + Thiamin diphosphate => 2-(alpha-Hydroxyethyl)thiamine diphosphate. Pyruvate + Thiamin diphosphate <=> 2-(alpha-Hydroxyethyl)thiamine diphosphate + CO2 (R00014, EC 1.2.4.1). Catalysed by pyruvate dehydrogenase E1 component: aceE (DSM43276_01640).
2) 2-(alpha-Hydroxyethyl)thiamine diphosphate + Enzyme N6-(lipoyl)lysine <=> [Dihydrolipoyllysine-residue acetyltransferase] S-acetyldihydrolipoyllysine + Thiamin diphosphate (R03270, EC 1.2.4.1). Catalysed by pyruvate dehydrogenase E1 component: aceE.
3) [Dihydrolipoyllysine-residue acetyltransferase] S-acetyldihydrolipoyllysine <=> Acetyl-CoA + Enzyme N6-(dihydrolipoyl)lysine. Acetyl-CoA + Enzyme N6-(dihydrolipoyl)lysine <=> CoA + [Dihydrolipoyllysine-residue acetyltransferase] S-acetyldihydrolipoyllysine (R02569, EC 2.3.1.12). Catalysed by pyruvate dehydrogenase E2 component (dihydrolipoyllysine-residue acetyltransferase): aceF (DSM43276_01737).
  Alternative to steps 1-3: Pyruvate => Acetyl-CoA. Pyruvate + CoA + NAD+ <=> Acetyl-CoA + CO2 + NADH + H+ (R00209, EC 1.2.1.104). Catalysed by pyruvate dehydrogenase E1 component: aceE; dihydrolipoyl dehydrogenase: lpdC (DSM43276_03969); pyruvate dehydrogenase E2 component (dihydrolipoyllysine-residue acetyltransferase): aceF. Alternatively: 2 Reduced ferredoxin + Acetyl-CoA + CO2 + 2 H+ <=> 2 Oxidized ferredoxin + Pyruvate + CoA (R01196, EC 1.2.7.11). Catalysed by 2-oxoglutarate/2-oxoacid ferredoxin oxidoreductase subunit alpha: korA (DSM43276_01455); 2-oxoglutarate/2-oxoacid ferredoxin oxidoreductase subunit beta: korB (DSM43276_01456).
4) Enzyme N6-(dihydrolipoyl)lysine <=> Enzyme N6-(lipoyl)lysine. Enzyme N6-(dihydrolipoyl)lysine + NAD+ <=> Enzyme N6-(lipoyl)lysine + NADH + H+ (R07618, EC 1.8.1.4). Catalysed by dihydrolipoyl dehydrogenase: lpdC.

[Further reactions]
  Acetate <=> Acetyl adenylate. ATP + Acetate <=> Diphosphate + Acetyl adenylate (R00316, EC 6.2.1.1). Catalysed by acetyl-CoA synthetase: acsA_1 (DSM43276_00376).
  Acetyl adenylate <=> Acetyl-CoA. Acetyl adenylate + CoA <=> AMP + Acetyl-CoA (R00236, EC 6.2.1.1). Catalysed by acetyl-CoA synthetase: acsA_1.
  Ethanol <=> Acetaldehyde. Ethanol + NADP+ <=> Acetaldehyde + NADPH + H+ (R00746, EC 1.1.1.2). Catalysed by alcohol dehydrogenase (NADP+): adhC2_1 (DSM43276_01374).
  Acetaldehyde <=> Acetyl-CoA. Acetaldehyde + CoA + NAD+ <=> Acetyl-CoA + NADH + H+ (R00228, EC 1.2.1.10). Catalysed by acetaldehyde dehydrogenase: mhpF (DSM43276_00543).
  Ethanol <=> Acetaldehyde. Ethanol + NAD+ <=> Acetaldehyde + NADH + H+ (R00754, EC 1.1.1.1). Catalysed by S-(hydroxymethyl)glutathione dehydrogenase / alcohol dehydrogenase: DSM43276_04401; alcohol dehydrogenase, propanol-preferring: adh_2 (DSM43276_02293), adhT (DSM43276_04508).

[Compounds on the reference map, across all species]
Pyruvate; Acetyl-CoA; Acetate; Oxaloacetate; Succinate; Formate; Thiamin diphosphate; Phosphoenolpyruvate; Malonyl-CoA; Acetaldehyde; Fumarate; (S)-Malate; (S)-Lactate; Acetyl phosphate; (R)-Lactate; Acetoacetyl-CoA; (S)-Lactaldehyde; Ethanol; Methylglyoxal; (R)-Lactaldehyde; (R)-2-Hydroxybutane-1,2,4-tricarboxylate; (R)-2-Ethylmalate; alpha-Isopropylmalate; Acetylenedicarboxylate; (R)-S-Lactoylglutathione; 2-Hydroxyethylenedicarboxylate; 2-(alpha-Hydroxyethyl)thiamine diphosphate; Acetyl adenylate; 2-Propylmalate; Enzyme N6-(lipoyl)lysine; Enzyme N6-(dihydrolipoyl)lysine; [Dihydrolipoyllysine-residue acetyltransferase] S-acetyldihydrolipoyllysine

[Modules complete in this genome]
  Phosphate acetyltransferase-acetate kinase pathway, acetyl-CoA => acetate (M00579)
  Pyruvate oxidation, pyruvate => acetyl-CoA (M00307)

[Related pathways]
  Glycolysis / Gluconeogenesis; Citrate cycle (TCA cycle); Fatty acid biosynthesis; Alanine, aspartate and glutamate metabolism; Glycine, serine and threonine metabolism; Valine, leucine and isoleucine biosynthesis; Lysine biosynthesis; Glyoxylate and dicarboxylate metabolism; Propanoate metabolism; Butanoate metabolism; Nicotinate and nicotinamide metabolism; Biosynthesis of type II polyketide backbone
